DTDP-L-rhamnose biosynthesis in Paenibacillus curdlanolyticus YK9

Class: Carbohydrate biosynthesis. Proteins placed by automatic annotation (unreviewed entries).

Member: dTDP-4-dehydrorhamnose 3,5-epimerase (EC 5.1.3.13). Genes: PaecuDRAFT_1529 (E0I7A5), PaecuDRAFT_4138 (E0IEP7)
  dTDP-4-dehydro-6-deoxy-alpha-D-glucose = dTDP-4-dehydro-beta-L-rhamnose [RHEA:16969]
Other members. Genes: PaecuDRAFT_1527 (E0I7A3), PaecuDRAFT_4136 (E0IEP5), PaecuDRAFT_4417 (E0IFH6)
